Non-phosphorylated Entner-Doudoroff pathway in Niallia circulans FDAARGOS 783

Genome GCF_013267435.1 (Bacilli); 8 of 11 orthologous groups present.

- Gdh, Glucose 1-dehydrogenase (COG1063; EC 1.1.1.47): FOC77_RS06390 (WP_047942855.1, 380 aa), FOC77_RS09495 (WP_047942912.1, 346 aa), FOC77_RS12805 (WP_047943504.1, 378 aa), FOC77_RS20545 (WP_061800329.1, 352 aa), FOC77_RS20930 (WP_047943926.1, 343 aa), FOC77_RS20935 (WP_061800413.1, 350 aa), FOC77_RS21435 (WP_047943660.1, 341 aa)
- Gnl, Gluconolactonase (COG3386; EC 3.1.1.17): FOC77_RS02165 (WP_047944681.1, 293 aa)
- GntF, Gluconate kinase (COG1070; EC 2.7.1.12): FOC77_RS07960 (WP_061797408.1, 514 aa), FOC77_RS08095 (WP_172885226.1, 472 aa), FOC77_RS18720 (WP_047941908.1, 499 aa), FOC77_RS22500 (WP_061798167.1, 536 aa)
- Gad, Gluconate dehydratase (COG4948; EC 4.2.1.39): FOC77_RS02415 (WP_047944251.1, 366 aa), FOC77_RS18025 (WP_047944342.1, 373 aa), FOC77_RS22005 (WP_047943818.1, 399 aa), FOC77_RS23010 (WP_061799348.1, 382 aa)
- CutA, Glyceraldehyde dehydrogenase large chain (COG1529; EC 1.2.99.8): FOC77_RS12570 (WP_061798974.1, 775 aa), FOC77_RS13210 (WP_047943423.1, 761 aa)
- CutB, Glyceraldehyde dehydrogenase medium chain (COG1319; EC 1.2.99.8): FOC77_RS12575 (WP_061798972.1, 274 aa), FOC77_RS13205 (WP_047943422.1, 285 aa)
- CutC, Glyceraldehyde dehydrogenase small chain (COG2080; EC 1.2.99.8): FOC77_RS12580 (WP_162837598.1, 148 aa), FOC77_RS13215 (WP_047943424.1, 171 aa)
- GarK, Glycerate 2-kinase (COG1929; EC 2.7.1.165): FOC77_RS22065 (WP_047944421.1, 378 aa)
Not found in this genome: Gld (COG2303), GntK (COG3265), GckA (COG2379)
